MapMan bin: Protein biosynthesis > organelle machinery > plastidial ribosome
Species: Physcomitrium patens
Database: MapMan bin assignment (PLAZA 5.0)
Identifier: 17.7.2
Parent bin: Protein biosynthesis > organelle machinery
Child terms with annotated genes: Protein biosynthesis > organelle machinery > plastidial ribosome > large ribosomal subunit proteome (61); Protein biosynthesis > organelle machinery > plastidial ribosome > small ribosomal subunit proteome (29); Protein biosynthesis > organelle machinery > plastidial ribosome > plastidial ribosome-associated proteins (11)

Protein biosynthesis > organelle machinery > plastidial ribosome > large ribosomal subunit proteome (61):
- LOC112280018 (50S ribosomal protein L11, chloroplastic-like)
- Pp3c1_5320
- Pp3s128_40
- LOC112292437 (large ribosomal subunit protein uL24c)
- LOC112284030 (large ribosomal subunit protein uL3c)
- Pp3c11_2850
- Pp3c1_5300
- LOC112282374 (uncharacterized LOC112282374)
- LOC112280503 (large ribosomal subunit protein cL38)
- LOC112286613 (large ribosomal subunit protein uL24c)
- LOC112276834 (uncharacterized LOC112276834)
- LOC112281585 (50S ribosomal protein L31, chloroplastic-like)
- LOC112281993 (uncharacterized LOC112281993)
- LOC112279439 (large ribosomal subunit protein bL17c)
- LOC112277471 (uncharacterized LOC112277471)
- LOC112279563 (large ribosomal subunit protein bL31c)
- LOC112276954 (large ribosomal subunit protein uL15c)
- LOC112290311 (uncharacterized LOC112290311)
- LOC112292996 (uncharacterized LOC112292996)
- LOC112278708 (50S ribosomal protein L9, chloroplastic-like)
- LOC112276879 (uncharacterized LOC112276879)
- LOC112282710 (uncharacterized LOC112282710)
- LOC112286306 (large ribosomal subunit protein uL29c)
- LOC112272952 (uncharacterized LOC112272952)
- LOC112275988 (large ribosomal subunit protein bL19c)
- LOC112275646 (uncharacterized LOC112275646)
- LOC112287205 (uncharacterized LOC112287205)
- LOC112277019 (uncharacterized LOC112277019)
- LOC112284267 (uncharacterized LOC112284267)
- LOC112276752 (large ribosomal subunit protein bL9c)
- LOC112274535 (glutamyl-tRNA(Gln) amidotransferase subunit B, chloroplastic/mitochondrial)
- LOC112282557 (uncharacterized LOC112282557)
- LOC112275565 (uncharacterized LOC112275565)
- LOC112273191 (large ribosomal subunit protein uL15c)
- LOC112276428 (uncharacterized LOC112276428)
- LOC112283505 (uncharacterized LOC112283505)
- LOC112295195 (large ribosomal subunit protein bL27c)
- LOC112285823 (large ribosomal subunit protein uL15c)
- LOC112281867 (large ribosomal subunit protein bL12c)
- LOC112284592 (uncharacterized LOC112284592)
- LOC112283500 (uncharacterized LOC112283500)
- LOC112286105 (large ribosomal subunit protein uL10c)
- LOC112295063 (large ribosomal subunit protein bL34c)
- Pp3c2_17110
- LOC112290414 (large ribosomal subunit protein bL17c)
- LOC112285614 (uncharacterized LOC112285614)
- LOC112293294 (50S ribosomal protein L3, chloroplastic-like)
- LOC112276144 (large ribosomal subunit protein uL15c)
- Pp3c21_8680
- LOC112289782 (uncharacterized LOC112289782)
- LOC112279250 (uncharacterized LOC112279250)
- LOC112288294 (uncharacterized LOC112288294)
- LOC112274559 (large ribosomal subunit protein bL34c)
- LOC112293064 (uncharacterized LOC112293064)
- LOC112289434 (large ribosomal subunit protein bL17c)
- LOC112279061 (large ribosomal subunit protein uL10c)
- Pp3c8_22490
- LOC112277694 (uncharacterized LOC112277694)
- LOC112274372 (large ribosomal subunit protein bL27c)
- LOC112273357 (large ribosomal subunit protein bL19cz)
- LOC112274974 (uncharacterized LOC112274974)

Protein biosynthesis > organelle machinery > plastidial ribosome > small ribosomal subunit proteome (29):
- LOC112272921 (small ribosomal subunit protein bS1c)
- LOC112272979 (uncharacterized LOC112272979)
- LOC112273080 (small ribosomal subunit protein bS20c)
- LOC112273190 (small ribosomal subunit protein uS10c)
- LOC112276135 (uncharacterized LOC112276135)
- LOC112276368 (uncharacterized LOC112276368)
- LOC112276673 (uncharacterized LOC112276673)
- LOC112276867 (small ribosomal subunit protein bS20c)
- LOC112276899 (uncharacterized LOC112276899)
- LOC112277548 (small ribosomal subunit protein uS17c)
- LOC112283622 (small ribosomal subunit protein cS23)
- LOC112284215 (uncharacterized LOC112284215)
- LOC112286039 (small ribosomal subunit protein uS10c)
- LOC112286907 (small ribosomal subunit protein bS6c alpha)
- LOC112287031 (small ribosomal subunit protein bTHXc)
- LOC112287674 (small ribosomal subunit protein bS1c)
- LOC112287790 (uncharacterized LOC112287790)
- LOC112288797 (uncharacterized LOC112288797)
- LOC112288893 (uncharacterized LOC112288893)
- LOC112289224 (uncharacterized LOC112289224)
- LOC112290440 (small ribosomal subunit protein uS5c)
- LOC112292113 (30S ribosomal protein S13, chloroplastic-like)
- LOC112292694 (small ribosomal subunit protein uS13c)
- LOC112292745 (small ribosomal subunit protein bS6c alpha)
- LOC112293724 (small ribosomal subunit protein cS23)
- LOC112294625 (small ribosomal subunit protein bS16m/bS16c)
- Pp3c15_12810
- Pp3c5_26800
- Pp3c7_4970

Protein biosynthesis > organelle machinery > plastidial ribosome > plastidial ribosome-associated proteins (11):
- LOC112295268 (ribosome-binding factor PSRP1, chloroplastic)
- LOC112291613 (small ribosomal subunit biogenesis GTPase RsgA 1, mitochondrial)
- LOC112293911 (DAR GTPase 3, chloroplastic)
- LOC112290015 (putative ribosome-binding factor A, chloroplastic)
- LOC112282670 (protein PALE CRESS, chloroplastic)
- LOC112295365 (uncharacterized LOC112295365)
- LOC112294563 (uncharacterized LOC112294563)
- LOC112276833 (uncharacterized LOC112276833)
- LOC112274408 (ribosome-binding factor PSRP1, chloroplastic)
- LOC112281054 (uncharacterized LOC112281054)
- LOC112287272 (uncharacterized LOC112287272)
